Transferases: glycosyltransferases (EC 2.4) in the metabolic network rhea_KORVE of Koribacter versatilis (strain Ellin345)

- ATP phosphoribosyltransferase: diphosphate + 1-(5-phospho-beta-D-ribosyl)-ATP <=> 5-phospho-alpha-D-ribose 1-diphosphate + ATP [generic compartment 1]. Genes: Acid345_3682. EC 2.4.2.17
- starch synthase: [(1->4)-alpha-D-glucosyl](n) + ADP-alpha-D-glucose <=> [(1->4)-alpha-D-glucosyl](n+1) + ADP [generic compartment 1]. Genes: Acid345_3349. EC 2.4.1.21
- tRNA-guanosine(34) preQ1 transglycosylase: guanosine(34) in tRNA + 7-aminomethyl-7-carbaguanine <=> 7-aminomethyl-7-carbaguanosine(34) in tRNA + guanine [generic compartment 1]. Genes: Acid345_0144. EC 2.4.2.29
- S-methyl-5'-thioadenosine phosphorylase: S-methyl-5'-thioadenosine + phosphate <=> 5-(methylsulfanyl)-alpha-D-ribose 1-phosphate + adenine [generic compartment 1]. Genes: Acid345_2626. EC 2.4.2.28
- adenine phosphoribosyltransferase: diphosphate + AMP <=> 5-phospho-alpha-D-ribose 1-diphosphate + adenine [generic compartment 1]. Genes: Acid345_3608. EC 2.4.2.7
- anthranilate phosphoribosyltransferase: diphosphate + N-(5-phospho-beta-D-ribosyl)anthranilate <=> 5-phospho-alpha-D-ribose 1-diphosphate + anthranilate [generic compartment 1]. Genes: Acid345_3885. EC 2.4.2.18
- undecaprenyldiphospho-muramoylpentapeptide beta-N-acetylglucosaminyltransferase: UDP + di-trans,octa-cis-undecaprenyl diphospho-[N-acetyl-alpha-D-glucosaminyl-(1->4)]-N-acetyl-alpha-D-muramoyl-L-alanyl-D-glutamyl-meso-2,6-diaminopimeloyl-D-alanyl-D-alanine + H(+) <=> UDP-N-acetyl-alpha-D-glucosamine + di-trans,octa-cis-undecaprenyl diphospho-N-acetyl-alpha-D-muramoyl-L-alanyl-D-glutamyl-meso-2,6-diaminopimeloyl-D-alanyl-D-alanine [generic compartment 1]. Genes: Acid345_3629. EC 2.4.1.227
- lipid-A-disaccharide synthase: UDP + a lipid A disaccharide <=> a lipid X + a UDP-2-N,3-O-bis[(3R)-3-hydroxyacyl]-alpha-D-glucosamine [generic compartment 1]. Genes: Acid345_2535. EC 2.4.1.182
